D-alanine biosynthesis in Streptomyces afghaniensis 772

Class: Amino-acid biosynthesis. Proteins placed by automatic annotation (unreviewed entries).

Sub-pathway: D-alanine from L-alanine
Step 1 of 1: alanine racemase (EC 5.1.1.1). Genes: STAFG_7419 (S4M862)
  L-alanine = D-alanine [RHEA:20249]
